# Valine, leucine and isoleucine degradation - Corynebacterium durum
KEGG pathway cdur00280
Organism: Corynebacterium durum (Prokaryotes > Bacteria > Actinomycetota > Corynebacterium)
Derived from the reference map by orthology, which does not show that the pathway is active here.
Class: Metabolism > Amino acid metabolism

Propanoyl-CoA metabolism, propanoyl-CoA => succinyl-CoA (module M00741, complete in this genome):
(1) Propanoyl-CoA => (S)-Methylmalonyl-CoA. ATP + Propanoyl-CoA + HCO3- <=> ADP + Orthophosphate + (S)-Methylmalonyl-CoA (R01859, EC 6.4.1.3). Catalysed by acetyl-CoA/propionyl-CoA/long-chain acyl-CoA carboxylase, biotin carboxylase, biotin carboxyl carrier protein: accC (CDUR_02785); propionyl-CoA/long-chain acyl-CoA carboxylase carboxyl transferase subunit: accD1 (CDUR_02840), accD2 (CDUR_02845); acyl-CoA carboxylase epsilon subunit: CDUR_02835.
(2) (S)-Methylmalonyl-CoA <=> (R)-Methylmalonyl-CoA. (R)-Methylmalonyl-CoA <=> (S)-Methylmalonyl-CoA (R02765, EC 5.1.99.1). Catalysed by methylmalonyl-CoA/ethylmalonyl-CoA epimerase: CDUR_05185.
(3) (R)-Methylmalonyl-CoA <=> Succinyl-CoA (R00833, EC 5.4.99.2). Catalysed by methylmalonyl-CoA mutase: mutA (CDUR_06520), mutB (CDUR_06525).

Further reactions:
* L-Leucine <=> 4-Methyl-2-oxopentanoate. L-Leucine + 2-Oxoglutarate <=> 4-Methyl-2-oxopentanoate + L-Glutamate (R01090, EC 2.6.1.42). Catalysed by branched-chain amino acid aminotransferase: ilvE (CDUR_09265).
* Enzyme N6-(dihydrolipoyl)lysine => Enzyme N6-(lipoyl)lysine. Enzyme N6-(dihydrolipoyl)lysine + NAD+ <=> Enzyme N6-(lipoyl)lysine + NADH + H+ (R07618, EC 1.8.1.4). Catalysed by dihydrolipoyl dehydrogenase: lpd (CDUR_01340).
* L-Valine <=> 3-Methyl-2-oxobutanoic acid. L-Valine + 2-Oxoglutarate <=> 3-Methyl-2-oxobutanoic acid + L-Glutamate (R01214, EC 2.6.1.42). Catalysed by branched-chain amino acid aminotransferase: ilvE.
* L-Isoleucine <=> (S)-3-Methyl-2-oxopentanoic acid. L-Isoleucine + 2-Oxoglutarate <=> (S)-3-Methyl-2-oxopentanoic acid + L-Glutamate (R02199, EC 2.6.1.42). Catalysed by branched-chain amino acid aminotransferase: ilvE.

Modules complete in this genome:
* Propanoyl-CoA metabolism, propanoyl-CoA => succinyl-CoA (M00741)
